A KEGG organism pathway
Organism: Xanthomonas sacchari (Prokaryotes > Bacteria > other Gammaproteobacteria > Xanthomonas)
Genes are placed on KEGG's reference pathway by orthology. The organism may not use every step.

Reactions
Chloroacetaldehyde => Chloroacetic acid. Chloroacetaldehyde + NAD+ + H2O <=> Chloroacetic acid + NADH + H+ (R05286, EC 1.2.1.3). Catalysed by aldehyde dehydrogenase (NAD+): SB85_04985.
trans-3-Chloro-2-propene-1-ol => trans-3-Chloroallyl aldehyde. trans-3-Chloro-2-propene-1-ol + NAD+ <=> trans-3-Chloroallyl aldehyde + NADH + H+ (R05233, EC 1.1.1.1). Catalysed by S-(hydroxymethyl)glutathione dehydrogenase / alcohol dehydrogenase: SB85_16605, SB85_16990; alcohol dehydrogenase, propanol-preferring: SB85_12765.
trans-3-Chloroallyl aldehyde => trans-3-Chloroacrylic acid. trans-3-Chloroallyl aldehyde + H2O <=> trans-3-Chloroacrylic acid + 2 H+ (R05237, EC 1.2.1.3). Catalysed by aldehyde dehydrogenase (NAD+): SB85_04985.
cis-3-Chloro-2-propene-1-ol => cis-3-Chloroallyl aldehyde. cis-3-Chloro-2-propene-1-ol + NAD+ <=> cis-3-Chloroallyl aldehyde + NADH + H+ (R05234, EC 1.1.1.1). Catalysed by S-(hydroxymethyl)glutathione dehydrogenase / alcohol dehydrogenase: SB85_16605, SB85_16990; alcohol dehydrogenase, propanol-preferring: SB85_12765.
cis-3-Chloroallyl aldehyde => cis-3-Chloroacrylic acid. cis-3-Chloroallyl aldehyde + H2O <=> cis-3-Chloroacrylic acid + 2 H+ (R05238, EC 1.2.1.3). Catalysed by aldehyde dehydrogenase (NAD+): SB85_04985.

Compounds on the reference map, across all species
CO2; Acetyl-CoA; Glyoxylate; Formate; Formaldehyde; Acetaldehyde; Glycolate; Oxalate; 3-Oxopropanoate; CO; Ethylene glycol; Acetylene; Dichloromethane; Ethylene; Ethylene oxide; trans-1,3-Dichloropropene; cis-1,3-Dichloropropene; trans-3-Chloro-2-propene-1-ol; cis-3-Chloro-2-propene-1-ol; trans-3-Chloroallyl aldehyde; trans-3-Chloroacrylic acid; cis-3-Chloroacrylic acid; 1,2-Dichloroethane; 2-Chloroethanol; Chloroacetaldehyde; Chloroacetic acid; Tetrachloroethene; Trichloroethene; trans-1,2-Dichloroethene; cis-1,2-Dichloroethene; Vinyl chloride; Trichloroethanol; TCE epoxide; Dichloroacetate; Trichloroacetate; Chloral; cis-3-Chloroallyl aldehyde; 1,1,1-Trichloroethane; 1,1-Dichloroethane; Chloroethane; Chloroethylene oxide; 2-Hydroxyethyl-CoM; 2-Chloro-2-hydroxyethyl-CoM

Name of this pathway: Chloroalkane and chloroalkene degradation - Xanthomonas sacchari
KEGG pathway xsa00625
Class: Metabolism > Xenobiotics biodegradation and metabolism

Related pathways
Pyruvate metabolism; Glyoxylate and dicarboxylate metabolism; Methane metabolism
